# Methane metabolism - Candidatus Methanosuratincola verstraetei
KEGG pathway mvj00680
Organism: Candidatus Methanosuratincola verstraetei (Prokaryotes > Archaea > Thermoproteota > Methanosuratincola)
The steps and any description are KEGG's general ones. This genome's genes are matched to them by orthology.
Only part of this genome's gene assignments is listed here.
Class: Metabolism > Energy metabolism

[Serine biosynthesis, glycerate-3P => serine (module M00020, partly present)]
Step 1: 3-Phospho-D-glycerate => 3-Phosphonooxypyruvate. 3-Phospho-D-glycerate + NAD+ <=> 3-Phosphonooxypyruvate + NADH + H+ (R01513, EC 1.1.1.95). Catalysed by D-3-phosphoglycerate dehydrogenase / 2-oxoglutarate reductase: ACO0C9_02950.
Step 2: 3-Phosphonooxypyruvate => O-Phospho-L-serine. Reaction R04173.
Step 3: O-Phospho-L-serine => L-Serine. O-Phospho-L-serine + H2O <=> L-Serine + Orthophosphate (R00582, EC 3.1.3.3). Catalysed by phosphoserine phosphatase: serB (ACO0C9_02060).

[Further reactions]
Glycine => L-Serine. 5,10-Methylenetetrahydrofolate + Glycine + H2O <=> Tetrahydrofolate + L-Serine (R00945, EC 2.1.2.1). Catalysed by glycine hydroxymethyltransferase: glyA (ACO0C9_04395), glyA (ACO0C9_06250).
2-Phospho-D-glycerate <=> Phosphoenolpyruvate. 2-Phospho-D-glycerate <=> Phosphoenolpyruvate + H2O (R00658, EC 4.2.1.11). Catalysed by enolase 1/2/3: eno (ACO0C9_06045).
2-(Methylthio)ethanesulfonate + Coenzyme B => Methane + Coenzyme M 7-mercaptoheptanoylthreonine-phosphate heterodisulfide. Coenzyme B + 2-(Methylthio)ethanesulfonate <=> Coenzyme M 7-mercaptoheptanoylthreonine-phosphate heterodisulfide + Methane (R04541, EC 2.8.4.1). Catalysed by methyl-coenzyme M reductase alpha subunit: mcrA (ACO0C9_07010); methyl-coenzyme M reductase beta subunit: mcrB (ACO0C9_07000); methyl-coenzyme M reductase gamma subunit: mcrG (ACO0C9_07005).
Acetate <=> Acetyl-CoA. ATP + Acetate + CoA <=> AMP + Diphosphate + Acetyl-CoA (R00235, EC 6.2.1.1). Catalysed by acetyl-CoA synthetase: acs (ACO0C9_00785).
Glycerone phosphate <=> D-Fructose 1,6-bisphosphate. D-Fructose 1,6-bisphosphate <=> Glycerone phosphate + D-Glyceraldehyde 3-phosphate (R01068, EC 4.1.2.13). Catalysed by fructose 1,6-bisphosphate aldolase/phosphatase: fbp (ACO0C9_00225).
D-Fructose 1,6-bisphosphate => D-Fructose 6-phosphate. D-Fructose 1,6-bisphosphate + H2O <=> D-Fructose 6-phosphate + Orthophosphate (R00762, EC 3.1.3.11). Catalysed by fructose 1,6-bisphosphate aldolase/phosphatase: fbp.
D-arabino-Hex-3-ulose 6-phosphate <=> D-Fructose 6-phosphate (R05339, EC 5.3.1.27). Catalysed by 6-phospho-3-hexuloisomerase: hxlB (ACO0C9_02850).
Methanol => 2-(Methylthio)ethanesulfonate. Methanol + Coenzyme M <=> 2-(Methylthio)ethanesulfonate + H2O (R09098, EC 2.1.1.246). Catalysed by [methyl-Co(III) methanol/glycine betaine-specific corrinoid protein]:coenzyme M methyltransferase: mtaA (ACO0C9_01130); methanol corrinoid protein: ACO0C9_01105.
CO2 <=> CO. CO + H2O + 2 Oxidized ferredoxin <=> CO2 + 2 Reduced ferredoxin + 2 H+ (R07157, EC 1.2.7.4). Catalysed by anaerobic carbon-monoxide dehydrogenase catalytic subunit: cooS (ACO0C9_05930).
L-Serine => 5,10-Methylenetetrahydromethanopterin. L-Serine + 5,6,7,8-Tetrahydromethanopterin <=> 5,10-Methylenetetrahydromethanopterin + Glycine + H2O (R09099, EC 2.1.2.1). Catalysed by glycine hydroxymethyltransferase: glyA.
2-Phospho-D-glycerate <=> 3-Phospho-D-glycerate (R01518, EC 5.4.2.12). Catalysed by 2,3-bisphosphoglycerate-independent phosphoglycerate mutase: apgM (ACO0C9_00060), apgM (ACO0C9_08090).
Acetyl-CoA => Pyruvate. 2 Reduced ferredoxin + Acetyl-CoA + CO2 + 2 H+ <=> 2 Oxidized ferredoxin + Pyruvate + CoA (R01196, EC 1.2.7.1). Catalysed by pyruvate ferredoxin oxidoreductase beta subunit: ACO0C9_05940; pyruvate ferredoxin oxidoreductase delta subunit: ACO0C9_05950; 2-oxoisovalerate/pyruvate ferredoxin oxidoreductase gamma subunit: ACO0C9_06950.
Methylamine => N-Methyl-L-glutamate. Methylamine + L-Glutamate <=> Ammonia + N-Methyl-L-glutamate (R01586, EC 2.1.1.21). Catalysed by methylamine---glutamate N-methyltransferase subunit C: ACO0C9_04135.
